Organism: Polaribacter filamentus. Proteins placed by automatic annotation (unreviewed entries).

Sub-pathway: heme O from protoheme
Step 1 of 1: heme o synthase (EC 2.5.1.141). Genes: ctaB (BST83_14205, A0A2S7KZR9)
  heme b + (2E,6E)-farnesyl diphosphate + H2O = Fe(II)-heme o + diphosphate [RHEA:28070]

Pathway: heme O biosynthesis (porphyrin-containing compound metabolism) in Polaribacter filamentus.
